One subsystem of Pcarneum (Penicillium-GEMs), a genome-scale metabolic model of Penicillium carneum: 3 reactions and 3 genes.
The model file names no subsystems; reactions are grouped by the subsystem or pathway that their identifiers have in BiGG, VMH, KEGG or MetaCyc, so a group may be only a fragment of its pathway.

- 1-octanol + an oxidized electron acceptor => 1-octanal + a reduced electron acceptor in the CCO-CYTOSOL. no name ENZRXN-3401, encoded by PcarLCP05634S0180-1g04200.
- 1-octanal + NAD+ + H2O => octanoate + NADH + 2 H+ in the CCO-CYTOSOL. 1-octanal dehydrogenase (NAD+), encoded by PcarLCP05634S0155-4g03821.
- octanoate + ATP + CoA => diphosphate + AMP + octanoyl-CoA in the CCO-CYTOSOL. octanoyl-CoA ligase, encoded by PcarLCP05634S1108-1g10918.

Subsystem: octane oxidation